One subsystem of AGORA2 Streptococcus pseudopneumoniae IS7493, a genome-scale metabolic model of Streptococcus pseudopneumoniae IS7493, version 2.01: 7 reactions and 6 genes.

reaction | equation | compartment | EC | gene rule | PMID
2-Hydroxybutyrate:NAD+ Oxidoreductase | 2-Hydroxybutyrate + NAD+ ⇌ 2-Oxobutanoate + H+ + NADH | cytosol | 1.1.1.27 | g.23632.CDS.1972 | -
2-Oxobutanoate formate lyase | 2-Oxobutanoate + CoA → Formate + Propanoyl-CoA | cytosol | 2.3.1.54 | g.23632.CDS.857 | -
Phosphate acetyltransferase | phosphate + Propanoyl-CoA → CoA + Propanoyl phosphate | cytosol | 2.3.1.8 | g.23632.CDS.1220 | -
Propionate kinase | ADP + Propanoyl phosphate ⇌ ATP + Propionate | cytosol | 2.7.2.1 | g.23632.CDS.2164 | -
S 2 Methyl 3 oxopropanoyl CoA pyruvate carboxyltransferase | (S)-methylmalonyl-CoA(5-) + Pyruvate ⇌ Oxaloacetate + Propanoyl-CoA | cytosol | - | g.23632.CDS.1121 | -
Malonyl CoA pyruvate carboxytransferase | Malonyl-CoA + Pyruvate ⇌ Acetyl-CoA + Oxaloacetate | cytosol | - | g.23632.CDS.1121 | -
3-Oxopropanoate:NADP+ oxidoreductase (decarboxylating, CoA-acetylating) | CoA + 3-oxopropanoate + NADP+ ⇌ H+ + Malonyl-CoA + NADPH | cytosol | - | g.23632.CDS.1772 | -

Genes: g.23632.CDS.1972, g.23632.CDS.1121, g.23632.CDS.1772, g.23632.CDS.857, g.23632.CDS.2164, g.23632.CDS.1220

Subsystem: Propanoate metabolism